Type II secretion/Type IV pili in Cyclobacterium marinum DSM 745

Genome GCF_000222485.1 (Bacteroidota); 2 of 27 orthologous groups present.

- PilF, Type IV pilus assembly pilotin PilF, contains TPR repeats (COG3063): CYCMA_RS02225 (WP_014018526.1, 581 aa), CYCMA_RS03245 (WP_014018731.1, 237 aa), CYCMA_RS04990 (WP_014019084.1, 1035 aa), CYCMA_RS10435 (WP_014020156.1, 649 aa), CYCMA_RS19115 (WP_014021859.1, 780 aa), CYCMA_RS21100 (WP_014022254.1, 235 aa), CYCMA_RS26440 (WP_014021461.1, 532 aa)
- PilJ, PilJ domain of type IV pilus chemoreceptor PilJ (COG6004): CYCMA_RS18505 (WP_014021740.1, 605 aa)
Not found in this genome: EpsS (COG6003), FimT (COG4970), GspC (COG3031), GspD (COG1450), GspE (COG2804), GspF (COG1459), GspL (COG4972), GspM (COG3166), GspN (COG6001), GspO (COG1989), GspO (COG2165), GspS (COG6002), ComE (COG4796), PulJ (COG4795), PilO (COG3167), FimV (COG3170), PilA (COG4969), PilE (COG4968), PilT (COG2805), PilV (COG4967), PilW (COG4966), PilX (COG4726), PilY1 (COG3419), PilX2 (COG6006), PilY2 (COG6005)
